Clusters of the STRING functional association network
Organism: Edwardsiella ictaluri
Each line gives the genes, then the name.

ARD38891.1, ARD38894.1, nuoH, ARD38898.1, ARD38899.1, nuoB, nuoA -> Quinone, and NADH:ubiquinone oxidoreductase
nuoN, ARD38892.1, nuoK, nuoI, ARD38897.1, nuoC -> ATP synthesis coupled electron transport, and NADH-quinone oxidoreductase, chain I
cyoE, ARD38598.1, ARD38599.1, ARD38600.1, ARD38601.1 -> Cytochrome bo3 ubiquinol oxidase activity
sucD, sucC, sdhB, ARD39047.1, ARD39048.1, ARD39049.1, frdD, frdC, ARD40125.1, ARD40126.1, ARD40335.1 -> Citrate cycle (TCA cycle)
sucD, sucC, sdhB, ARD39047.1, ARD39048.1, ARD39049.1 -> CoA-ligase, and Succinate dehydrogenase/fumarate reductase type B, transmembrane subunit
rplV, rplB, rplW, rplD, rplC -> Large ribosomal subunit, and Nucleotide-binding alpha-beta plait domain superfamily
ARD39039.1, ARD39040.1, ARD39041.1, ARD39438.1, ARD39439.1, ARD39440.1 -> Aerobic electron transport chain, and Membrane bound YbgT-like protein
fabA, ARD38219.1, fabV, ARD38592.1, ARD38663.1, mltG, ARD38667.1, ARD38668.1, acpP, fabG, ARD38671.1, fabH, ARD38687.1, ARD38924.1, ARD38936.1, ARD39111.1, ARD39112.1, ARD39113.1, ARD39114.1, caiA, ARD39116.1, fixA, fixB, ARD39119.1, ARD39120.1, ARD39121.1, aes, B6E78_14245 -> Mixed, incl. Fatty acid metabolism, and Carnitine metabolic process
ARD38219.1, ARD38592.1, acpP, ARD38687.1, ARD39111.1, ARD39112.1, ARD39113.1, ARD39114.1, caiA, ARD39116.1, fixA, fixB, ARD39119.1, ARD39120.1, ARD39121.1, aes, B6E78_14245 -> Mixed, incl. AMP-binding enzyme, and Carnitine metabolic process
ARD38592.1, ARD39112.1, ARD39113.1, ARD39114.1, caiA, fixA, fixB, ARD39119.1, ARD39120.1, ARD39121.1 -> Mixed, incl. Carnitine metabolic process, and Electron transfer flavoprotein domain
ARD38592.1, ARD39112.1, ARD39113.1, ARD39114.1, caiA -> Carnitine metabolic process, and C-acyltransferase activity
fixA, fixB, ARD39119.1, ARD39120.1, ARD39121.1 -> Electron transfer flavoprotein domain, and Major facilitator, sugar transporter-like
ARD38219.1, acpP, ARD38687.1, ARD39111.1, aes, B6E78_14245 -> AMP-binding enzyme, and Serine esterase
fabA, fabV, ARD38663.1, mltG, ARD38667.1, ARD38668.1, fabG, ARD38671.1, fabH, ARD38924.1, ARD38936.1 -> Fatty acid synthase activity, and KR domain
ARD38668.1, fabG, ARD38671.1, fabH, ARD38936.1 -> 3-oxoacyl-[acyl-carrier-protein] synthase activity, and Acyl transferase/acyl hydrolase/lysophospholipase
ARD38676.1, acpS, slmA, dut, ARD40929.1, ARD39905.1, coaD, coaA, yacG, zapD, coaE, ARD40956.1 -> Mixed, incl. Coenzyme A metabolic process, and Nucleoside-triphosphate diphosphatase activity
acpS, coaD, coaA, yacG, zapD, coaE, ARD40956.1 -> Mixed, incl. Coenzyme A biosynthesis, and ATPase regulator activity
ARD38676.1, slmA, dut, ARD40929.1, ARD39905.1 -> Nucleoside-triphosphate diphosphatase activity, and Flavoprotein
ARD38100.1, B6E78_01820, B6E78_02875, bioD, ribA, ARD38775.1, ARD38922.1, bioD-2, bioC, bioF, bioB, bioA, ARD39263.1, ARD39314.1, bioH, aphA, kbl, tdh, ARD39959.1, ARD39988.1, thiE, thiC, rsgA, queG, ARD40179.1, folB, ribB, ARD40432.1, queF, queA, tgt, nrdR, ARD40957.1, ribH, nusB, thiL, queC, queE, ARD40694.1, thiM, ARD40699.1, folE -> Vitamin biosynthetic process, and Queuosine biosynthesis
ARD38100.1, B6E78_01820, ribA, ARD38922.1, ARD39263.1, ARD39314.1, aphA, ARD39959.1, ARD39988.1, thiE, thiC, rsgA, queG, ARD40179.1, folB, ribB, ARD40432.1, queF, queA, tgt, nrdR, ARD40957.1, ribH, nusB, thiL, queC, queE, ARD40694.1, thiM, ARD40699.1, folE -> Mixed, incl. Riboflavin metabolism, and Queuosine biosynthesis
ARD38100.1, B6E78_01820, ribA, ARD39263.1, aphA, ARD39959.1, ARD39988.1, thiE, thiC, rsgA, ribB, nrdR, ARD40957.1, ribH, nusB, thiL, thiM, ARD40699.1 -> Riboflavin metabolism, and Thiamine diphosphate metabolic process
ARD38100.1, B6E78_01820, ribA, ARD39263.1, aphA, ARD39959.1, ARD39988.1, ribB, nrdR, ARD40957.1, ribH, nusB -> Riboflavin metabolism, and NusB family
B6E78_01820, ribA, ribB, ARD40957.1, ribH -> Riboflavin metabolic process
thiE, thiC, rsgA, thiL, thiM, ARD40699.1 -> Thiamine diphosphate metabolic process
ARD38922.1, ARD39314.1, queG, ARD40179.1, folB, ARD40432.1, queF, queA, tgt, queC, queE, ARD40694.1, folE -> Queuosine biosynthesis, and Tetrahydrofolate biosynthetic process
queG, queF, queA, tgt, queC, queE, ARD40694.1 -> Queuosine biosynthesis
ARD38922.1, ARD39314.1, ARD40179.1, folB, ARD40432.1, folE -> Tetrahydrofolate biosynthetic process, and Dihydroneopterin aldolase
B6E78_02875, bioD, ARD38775.1, bioD-2, bioC, bioF, bioB, bioA, bioH, kbl, tdh -> Biotin biosynthesis, and L-threonine 3-dehydrogenase activity
bioD, bioD-2, bioF, bioB, bioA -> Biotin biosynthesis
cobS, ARD38296.1, ARD38297.1, ARD38392.1, cobQ, cobT, ARD38572.1, cobQ-2, B6E78_03460, ARD38575.1, ARD38576.1, ARD38577.1, ARD38578.1, ARD38579.1, ARD38580.1, ARD38581.1, cbiD, cbiC, cobD, cbiA, ARD40860.1, hemL, cysG, ARD39816.1, ARD39817.1, ARD39951.1, hemC, ARD39984.1, ARD39992.1, hemE, hemH -> Porphyrin and chlorophyll metabolism
cobS, ARD38296.1, ARD38297.1, ARD38392.1, cobQ, cobT, ARD38572.1, cobQ-2, B6E78_03460, ARD38575.1, ARD38576.1, ARD38577.1, ARD38578.1, ARD38579.1, ARD38580.1, ARD38581.1, cbiD, cbiC, cobD, cbiA, ARD40860.1 -> Cobalamin metabolic process
ARD38297.1, cobQ, ARD38572.1, cobQ-2, B6E78_03460, ARD38575.1, ARD38576.1, ARD38577.1, ARD38578.1, ARD38579.1, ARD38580.1, ARD38581.1, cbiD, cbiC, cobD, cbiA -> Cobalamin metabolic process
B6E78_03460, ARD38575.1, ARD38576.1, ARD38577.1, ARD38578.1, ARD38579.1, ARD38580.1, ARD38581.1, cbiD, cbiC, cbiA -> Cobalamin metabolic process
B6E78_03460, ARD38575.1, ARD38577.1, ARD38578.1, ARD38579.1 -> Tetrapyrrole methylase, and Hydrolase activity, acting on acid carbon-carbon bonds
ARD38297.1, cobQ, ARD38572.1, cobQ-2, cobD -> Cobalamin biosynthesis
hemL, cysG, ARD39951.1, hemC, ARD39984.1, hemE -> Porphyrin biosynthesis
rplS, rpsF, rpsR, rplI, rplU, rpmA -> Ribosome
ARD38522.1, ARD38525.1, ARD38638.1, ARD38715.1, ubiG, ARD38921.1, ubiX, ubiF, tatE, gloB, ARD39398.1, ARD39399.1, ARD39489.1, ARD39779.1, ARD39780.1, ARD39783.1, B6E78_11840, ARD39976.1, ubiE, ARD39978.1, ubiB, tatA, tatB, tatC, tatD, ubiD, ubiC, ubiA, ARD40276.1, ARD40502.1, ARD40640.1 -> Mixed, incl. Cellular ketone metabolic process, and TAT protein transport complex
ARD38525.1, ARD38638.1, ubiG, ubiX, ubiF, tatE, ARD39398.1, ARD39399.1, B6E78_11840, ARD39976.1, ubiE, ARD39978.1, ubiB, tatA, tatB, tatC, tatD, ubiD, ubiC, ubiA, ARD40276.1, ARD40640.1 -> Ubiquinone metabolic process, and TAT protein transport complex
ARD38525.1, ARD38638.1, ubiG, ubiX, ubiF, ARD39398.1, ARD39399.1, ubiE, ubiD, ubiC, ubiA, ARD40276.1, ARD40640.1 -> Ubiquinone and other terpenoid-quinone biosynthesis, and BolA protein
